Butanoate metabolism - Pseudonocardia dioxanivorans
KEGG pathway pdx00650
Organism: Pseudonocardia dioxanivorans (Prokaryotes > Bacteria > Actinomycetota > Pseudonocardia)
The steps and any description are KEGG's general ones. This genome's genes are matched to them by orthology.
Class: Metabolism > Carbohydrate metabolism

GABA (gamma-Aminobutyrate) shunt (module M00027, complete in this genome)
(1) L-Glutamate => 4-Aminobutanoate. L-Glutamate <=> 4-Aminobutanoate + CO2 (R00261, EC 4.1.1.15). Catalysed by glutamate decarboxylase: Psed_2026, Psed_2046.
(2) 4-Aminobutanoate <=> Succinate semialdehyde. 4-Aminobutanoate + 2-Oxoglutarate <=> Succinate semialdehyde + L-Glutamate (R01648, EC 2.6.1.19). Catalysed by 4-aminobutyrate aminotransferase: Psed_1040.
(3) Succinate semialdehyde => Succinate. Succinate semialdehyde + NAD+ + H2O <=> Succinate + NADH + H+ (R00713, EC 1.2.1.16). Catalysed by succinate-semialdehyde dehydrogenase / glutarate-semialdehyde dehydrogenase: Psed_6458, Psed_3350, Psed_1151. Alternatively: Succinate semialdehyde + NADP+ + H2O <=> Succinate + NADPH + H+ (R00714, EC 1.2.1.16, 1.2.1.79). Catalysed by succinate-semialdehyde dehydrogenase / glutarate-semialdehyde dehydrogenase: Psed_6458, Psed_3350, Psed_1151.

Further reactions
* Acetyl-CoA <=> Acetoacetyl-CoA. 2 Acetyl-CoA <=> CoA + Acetoacetyl-CoA (R00238, EC 2.3.1.9). Catalysed by acetyl-CoA C-acetyltransferase: Psed_1715, Psed_6174, Psed_0648, Psed_6148, Psed_0932, Psed_3737, Psed_6777, Psed_0260, Psed_5916.
* (S)-3-Hydroxy-3-methylglutaryl-CoA => Acetoacetate + Acetyl-CoA. (S)-3-Hydroxy-3-methylglutaryl-CoA <=> Acetyl-CoA + Acetoacetate (R01360, EC 4.1.3.4). Catalysed by hydroxymethylglutaryl-CoA lyase: Psed_5258, Psed_4158.
* Acetoacetate <=> Acetoacetyl-CoA. Succinyl-CoA + Acetoacetate <=> Succinate + Acetoacetyl-CoA (R00410, EC 2.8.3.5). Catalysed by 3-oxoacid CoA-transferase: Psed_3035; 3-oxoacid CoA-transferase subunit A: Psed_2742; 3-oxoacid CoA-transferase subunit B: Psed_2741.
* Acetoacetate => Acetoacetyl-CoA. ATP + Acetoacetate + CoA <=> AMP + Diphosphate + Acetoacetyl-CoA (R01357, EC 6.2.1.16). Catalysed by acetoacetyl-CoA synthetase: Psed_0236, Psed_4605.
* Propan-2-ol <=> Acetone. Propan-2-ol + NAD+ <=> Acetone + NADH + H+ (R10703, EC 1.1.1.-). Catalysed by alcohol dehydrogenase: Psed_0288, Psed_2084; NAD+-dependent secondary alcohol dehydrogenase Adh1: Psed_0131.
* Methyl acetate => Methanol. Methyl acetate + H2O <=> Acetate + Methanol (R10705, EC 3.1.1.114). Catalysed by methyl acetate hydrolase: Psed_6441, Psed_5929.
* Succinate <=> Fumarate. Quinone + Succinate <=> Hydroquinone + Fumarate (R02164, EC 1.3.5.1). Catalysed by succinate dehydrogenase flavoprotein subunit: Psed_4590, Psed_4593; succinate dehydrogenase iron-sulfur subunit: Psed_4589, Psed_4592; succinate dehydrogenase cytochrome b subunit: Psed_4594.
* (R)-Malate <=> Pyruvate. (R)-Malate + NAD+ <=> Pyruvate + CO2 + NADH + H+ (R00215, EC 1.1.1.83). Catalysed by tartrate dehydrogenase/decarboxylase / D-malate dehydrogenase: Psed_0695.
* Pyruvate => (S)-2-Acetolactate. (S)-2-Acetolactate + CO2 <=> 2 Pyruvate (R00226, EC 2.2.1.6). Catalysed by acetolactate synthase I/II/III large subunit: Psed_1820, Psed_3157, Psed_3705; acetolactate synthase I/III small subunit: Psed_1821.
* (R)-Acetoin <=> (R,R)-Butane-2,3-diol. (R,R)-Butane-2,3-diol + NAD+ <=> (R)-Acetoin + NADH + H+ (R02946, EC 1.1.1.4). Catalysed by (R,R)-butanediol dehydrogenase / meso-butanediol dehydrogenase / diacetyl reductase: Psed_3714.
* Diacetyl => (R)-Acetoin. (R)-Acetoin + NAD+ <=> Diacetyl + NADH + H+ (R02855, EC 1.1.1.303). Catalysed by (R,R)-butanediol dehydrogenase / meso-butanediol dehydrogenase / diacetyl reductase: Psed_3714.
* Pyruvate => Acetyl-CoA. 2 Reduced ferredoxin + Acetyl-CoA + CO2 + 2 H+ <=> 2 Oxidized ferredoxin + Pyruvate + CoA (R01196, EC 1.2.7.11). Catalysed by 2-oxoglutarate/2-oxoacid ferredoxin oxidoreductase subunit alpha: Psed_5549; 2-oxoglutarate/2-oxoacid ferredoxin oxidoreductase subunit beta: Psed_5550.
* Butanal => Butanoyl-CoA. Butanal + CoA + NAD+ <=> Butanoyl-CoA + NADH + H+ (R01172, EC 1.2.1.10). Catalysed by acetaldehyde dehydrogenase (acetylating): Psed_2088; acetaldehyde dehydrogenase: Psed_4178.
* Crotonoyl-CoA <=> (S)-3-Hydroxybutanoyl-CoA. (S)-3-Hydroxybutanoyl-CoA <=> Crotonoyl-CoA + H2O (R03026, EC 4.2.1.17). Catalysed by enoyl-CoA hydratase: Psed_5548, Psed_1735; 3-hydroxyacyl-CoA dehydrogenase / enoyl-CoA hydratase / 3-hydroxybutyryl-CoA epimerase: Psed_0649.
* (S)-3-Hydroxybutanoyl-CoA <=> Acetoacetyl-CoA. (S)-3-Hydroxybutanoyl-CoA + NAD+ <=> Acetoacetyl-CoA + NADH + H+ (R01975, EC 1.1.1.35). Catalysed by 3-hydroxyacyl-CoA dehydrogenase / enoyl-CoA hydratase / 3-hydroxybutyryl-CoA epimerase: Psed_0649; 3-hydroxyacyl-CoA dehydrogenase: Psed_6773.
* (S)-3-Hydroxybutanoyl-CoA <=> Acetoacetyl-CoA. (S)-3-Hydroxybutanoyl-CoA + NADP+ <=> Acetoacetyl-CoA + NADPH + H+ (R01976, EC 1.1.1.157). Catalysed by 3-hydroxybutyryl-CoA dehydrogenase: Psed_1710.
* (S)-3-Hydroxybutanoyl-CoA <=> (R)-3-Hydroxybutanoyl-CoA (R03276, EC 5.1.2.3). Catalysed by 3-hydroxyacyl-CoA dehydrogenase / enoyl-CoA hydratase / 3-hydroxybutyryl-CoA epimerase: Psed_0649.
* Crotonoyl-CoA => Butanoyl-CoA. Butanoyl-CoA + NADP+ <=> Crotonoyl-CoA + NADPH + H+ (R09738, EC 1.3.1.86). Catalysed by crotonyl-CoA reductase: Psed_1713.
* (R)-3-Hydroxybutanoyl-CoA <=> Poly-beta-hydroxybutyrate. n (R)-3-Hydroxybutanoyl-CoA <=> Poly-beta-hydroxybutyrate + n CoA (R04254, EC 2.3.1.304). Catalysed by poly[(R)-3-hydroxyalkanoate] polymerase subunit PhaC: Psed_2979, Psed_2990.
* Maleic acid <=> Fumarate (R01087, EC 5.2.1.1). Catalysed by maleate isomerase: Psed_4251, Psed_6340, Psed_1036.
* 2-Hydroxyglutarate <=> 2-Hydroxyglutaryl-CoA. Acetyl-CoA + 2-Hydroxyglutarate <=> Acetate + 2-Hydroxyglutaryl-CoA (R04000, EC 2.8.3.12). Catalysed by glutaconate CoA-transferase, subunit A: Psed_6647; glutaconate CoA-transferase, subunit B: Psed_6648.
* meso-2,3-Butanediol <=> (S)-Acetoin. meso-2,3-Butanediol + NAD+ <=> (S)-Acetoin + NADH + H+ (R10504, EC 1.1.1.-). Catalysed by (R,R)-butanediol dehydrogenase / meso-butanediol dehydrogenase / diacetyl reductase: Psed_3714.
* Propane => Propan-2-ol. Propane + NADH + H+ + Oxygen <=> Propan-2-ol + NAD+ + H2O (R10702, EC 1.14.13.227). Catalysed by propane 2-monooxygenase large subunit: Psed_0629; propane 2-monooxygenase small subunit: Psed_0631; propane monooxygenase reductase component: Psed_0630; propane monooxygenase coupling protein: Psed_0632.

Modules complete in this genome
* GABA (gamma-Aminobutyrate) shunt (M00027)
